A KEGG organism pathway
Organism: Actinoalloteichus hoggarensis (Prokaryotes > Bacteria > Actinomycetota > Actinoalloteichus)
The steps and any description are KEGG's general ones. This genome's genes are matched to them by orthology.

Genes
* AHOG_02950: preprotein translocase subunit SecY [K03076]
* AHOG_02745: preprotein translocase subunit SecE [K03073]
* AHOG_11670: preprotein translocase subunit SecG [K03075]
* mexB (AHOG_11945): Multidrug resistance protein MexB [K12257]
* AHOG_10440: preprotein translocase subunit YajC [K03210]
* yidC (AHOG_28000): Membrane protein insertase YidC [K03217]
* AHOG_17065: preprotein translocase subunit SecA [K03070; EC 7.4.2.8]
* AHOG_24435: preprotein translocase subunit SecA [K03070; EC 7.4.2.8]
* ffh (AHOG_08265): Signal recognition particle protein [K03106; EC 3.6.5.4]
* ffs (AHOG_00985): Bacterial small signal recognition particle RNA [K01983]
* ftsY (AHOG_23395): Signal recognition particle receptor FtsY [K03110]
* arsA4 (AHOG_22820): Arsenical pump-driving ATPase [K01551; EC 7.3.2.7, 7.3.-.-]
* arsA3 (AHOG_09900): Arsenical pump-driving ATPase [K01551; EC 7.3.2.7, 7.3.-.-]
* AHOG_06620: twin arginine translocase protein A [K03116]
* tatB (AHOG_04450): Sec-independent protein translocase protein TatB [K03117]
* tatC (AHOG_06625): Sec-independent protein translocase protein TatC [K03118]
* lepB (AHOG_08310): Signal peptidase I [K03100; EC 3.4.21.89]
* lspA1 (AHOG_09110): Lipoprotein signal peptidase [K03101; EC 3.4.23.36]
* lspA2 (AHOG_09520): Lipoprotein signal peptidase [K03101; EC 3.4.23.36]

Name of this pathway: Protein export - Actinoalloteichus hoggarensis
KEGG pathway ahg03060
Class: Genetic Information Processing > Folding, sorting and degradation

The protein export is the active transport of proteins from the cytoplasm to the exterior of the cell, or to the periplasmic compartment in Gram-negative bacteria. The sec dependent pathway is the general protein export system that transports newly synthesized proteins into or across the cell membrane. The translocation channel is formed from a conserved trimeric membrane protein complex, called the Sec61/SecY complex. The twin-arginine translocation (Tat) pathway is another protein transport system that transports folded proteins in bacteria, archaea, and chloroplasts. Many Tat systems comprise three functionally different membrane proteins, TatA, TatB, and TatC, but TatA and TatE seem to have overlapping functions, with TatA having by far the more important role.
